# RNA biosynthesis > RNA polymerase II-dependent transcription > transcription co-activation > SAGA complex > HAT histone acetyltransferase module

Organism: Cenchrus purpureus
Source: MapMan bin assignment (PLAZA 5.0)

RNA biosynthesis > RNA polymerase II-dependent transcription > transcription co-activation > SAGA complex > HAT histone acetyltransferase module > component GCN5/ADA4 (2):
- GWHGAORA018001
- GWHGAORA052467

RNA biosynthesis > RNA polymerase II-dependent transcription > transcription co-activation > SAGA complex > HAT histone acetyltransferase module > component ADA2 (2):
GWHGAORA050906, GWHGAORA019650

RNA biosynthesis > RNA polymerase II-dependent transcription > transcription co-activation > SAGA complex > HAT histone acetyltransferase module > component ADA3 (4):
GWHGAORA002638, GWHGAORA004798, GWHGAORA037591, GWHGAORA039582

RNA biosynthesis > RNA polymerase II-dependent transcription > transcription co-activation > SAGA complex > HAT histone acetyltransferase module > component SGF29 (2):
GWHGAORA002543, GWHGAORA037449

Identifier: 15.3.4.3.1
Parent bin: RNA biosynthesis > RNA polymerase II-dependent transcription > transcription co-activation > SAGA complex
Child terms with annotated genes: RNA biosynthesis > RNA polymerase II-dependent transcription > transcription co-activation > SAGA complex > HAT histone acetyltransferase module > component GCN5/ADA4 (2); RNA biosynthesis > RNA polymerase II-dependent transcription > transcription co-activation > SAGA complex > HAT histone acetyltransferase module > component ADA2 (2); RNA biosynthesis > RNA polymerase II-dependent transcription > transcription co-activation > SAGA complex > HAT histone acetyltransferase module > component ADA3 (4); RNA biosynthesis > RNA polymerase II-dependent transcription > transcription co-activation > SAGA complex > HAT histone acetyltransferase module > component SGF29 (2)
